A KEGG organism pathway
Organism: Saccharopolyspora erythraea (Prokaryotes > Bacteria > Actinomycetota > Saccharopolyspora)
Projected from a reference pathway through KEGG orthologs, so not all of it need apply to this organism.

[Reactions]
- 2-Amino-4,5-dihydroxy-6-oxo-7-(phosphooxy)heptanoate => 3-Amino-4-hydroxybenzoate. 2-Amino-4,5-dihydroxy-6-oxo-7-(phosphooxy)heptanoate <=> 3-Amino-4-hydroxybenzoate + Orthophosphate + 2 H2O (R10469, EC 4.1.99.20). Catalysed by 3-amino-4-hydroxybenzoic acid synthase: SACE_5077.
- O-Phospho-L-serine => N-[(2S)-2-Amino-2-carboxyethyl]-L-glutamate. O-Phospho-L-serine + L-Glutamate <=> N-[(2S)-2-Amino-2-carboxyethyl]-L-glutamate + Orthophosphate (R11705, EC 2.5.1.140). Catalysed by N-(2-amino-2-carboxyethyl)-L-glutamate synthase: cysK3 (SACE_4282), cysK3 (SACE_3013).

The pathway described above: Biosynthesis of various other secondary metabolites - Saccharopolyspora erythraea
KEGG pathway sen00997
Class: Metabolism > Biosynthesis of other secondary metabolites
